Clusters of the STRING functional association network
Organism: Roseomonas rosea

Mixed, incl. Bioluminescence, and Oxidoreductase activity, acting on paired donors, with incorporation or reduction of molecular oxygen, reduced flavin or flavoprotein as one donor, and incorporation of one atom of oxygen: SHI81325.1 (Hypothetical protein); SHI98293.1 (4-hydroxyphenylacetate 3-monooxygenase); SHI98324.1 (NADH-FMN oxidoreductase RutF, flavin reductase (DIM6/NTAB) family); SHI98358.1 (DNA-binding transcriptional regulator, MarR family); SHJ90135.1 (FMN reductase [NAD(P)H])
Phenylalanine, tyrosine and tryptophan biosynthesis: aroK (3-dehydroquinate synthase); SHI56637.1 (Prephenate dehydratase); SHI72589.1 (Cyclohexadieny/prephenate dehydrogenase); SHI72648.1 (Chorismate mutase); SHI91322.1 (4-hydroxyphenylpyruvate dioxygenase); aroA (3-phosphoshikimate 1-carboxyvinyltransferase); aroE (Shikimate dehydrogenase); trpF (Phosphoribosylanthranilate isomerase); trpB (Tryptophan synthase beta chain); trpA (Tryptophan synthase, alpha chain); aroE-2 (Shikimate dehydrogenase); SHJ24220.1 (Succinate dehydrogenase / fumarate reductase flavoprotein subunit); aroQ (3-dehydroquinate dehydratase); SHJ57673.1 (Aspartate aminotransferase); SHJ57740.1 (Aspartate aminotransferase); SHJ59233.1 (Aspartate/methionine/tyrosine aminotransferase); SHJ73521.1 (3-deoxy-D-arabinoheptulosonate-7-phosphate synthase); SHJ74982.1 (Aspartate/methionine/tyrosine aminotransferase); SHJ89175.1 (Shikimate dehydrogenase); trpE (Anthranilate synthase component 1); SHK18775.1 (Anthranilate synthase component 2); trpD (Anthranilate phosphoribosyltransferase); trpC (Indole-3-glycerol phosphate synthase); aroC (Chorismate synthase)
Nitrogen utilization: SHJ08158.1 (3-hydroxy acid dehydrogenase / malonic semialdehyde reductase); SHJ08728.1 (Ureidoacrylate peracid hydrolase); rutA (Pyrimidine oxygenase); SHK28420.1 (Flavin reductase); SHK35472.1 (3-hydroxypropanoate dehydrogenase)
Aromatic amino acid biosynthesis: aroK (3-dehydroquinate synthase); SHI91322.1 (4-hydroxyphenylpyruvate dioxygenase); aroA (3-phosphoshikimate 1-carboxyvinyltransferase); aroE (Shikimate dehydrogenase); trpF (Phosphoribosylanthranilate isomerase); trpB (Tryptophan synthase beta chain); trpA (Tryptophan synthase, alpha chain); aroE-2 (Shikimate dehydrogenase); aroQ (3-dehydroquinate dehydratase); SHJ89175.1 (Shikimate dehydrogenase); trpE (Anthranilate synthase component 1); SHK18775.1 (Anthranilate synthase component 2); trpD (Anthranilate phosphoribosyltransferase); trpC (Indole-3-glycerol phosphate synthase); aroC (Chorismate synthase)
Mixed, incl. Response to arsenic-containing substance, and DSBA-like thioredoxin domain: SHI53512.1 (Predicted dithiol-disulfide isomerase, DsbA family); SHJ28228.1 (DNA repair photolyase); SHJ41528.1 (Arsenite efflux pump ArsB, ACR3 family); SHJ41557.1 (Hypothetical protein); SHJ46705.1 (Predicted dithiol-disulfide isomerase, DsbA family); SHJ58275.1 (Arsenate reductase); SHJ94542.1 (Glycosyltransferase involved in cell wall bisynthesis); SHJ94576.1 (UDP-2,3-diacylglucosamine pyrophosphatase LpxH); SHK00881.1 (Helix-turn-helix domain-containing protein); SHK00908.1 (Arsenate reductase); SHK00938.1 (Arsenite efflux membrane protein ArsB (TC 3.A.4.1.1 TC 2.A.45.1.1)); SHK28654.1 (NAD(P)H-dependent FMN reductase)
Mixed, incl. Sodium Bile acid symporter family, and Response to arsenic-containing substance: SHJ41528.1 (Arsenite efflux pump ArsB, ACR3 family); SHJ41557.1 (Hypothetical protein); SHJ58275.1 (Arsenate reductase); SHK00881.1 (Helix-turn-helix domain-containing protein); SHK00938.1 (Arsenite efflux membrane protein ArsB (TC 3.A.4.1.1 TC 2.A.45.1.1))
Chorismate biosynthetic process: aroK (3-dehydroquinate synthase); aroA (3-phosphoshikimate 1-carboxyvinyltransferase); aroE-2 (Shikimate dehydrogenase); SHJ89175.1 (Shikimate dehydrogenase); aroC (Chorismate synthase)
Mixed, incl. Purine nucleobase metabolic process, and [2Fe-2S]-binding: SHI33389.1 (2-keto-4-pentenoate hydratase/2-oxohepta-3-ene-1,7-dioic acid hydratas); SHI33423.1 (Tripartite-type tricarboxylate transporter, receptor component TctC); SHI33450.1 (Tripartite-type tricarboxylate transporter, receptor component TctC); SHI33487.1 (Nicotinate dehydrogenase subunit A); SHI33511.1 (CO or xanthine dehydrogenase, Mo-binding subunit); SHI33543.1 (4,5-dihydroxyphthalate decarboxylase); SHI33573.1 (Tripartite-type tricarboxylate transporter, receptor component TctC); SHI33605.1 (Lysophospholipase, alpha-beta hydrolase superfamily); SHI82487.1 (5-hydroxyisourate hydrolase); SHI87501.1 (Xanthine dehydrogenase YagT iron-sulfur-binding subunit); SHI87534.1 (Xanthine dehydrogenase YagS FAD-binding subunit); SHI87568.1 (Xanthine dehydrogenase, molybdenum binding subunit apoprotein); SHI88984.1 (Xanthine dehydrogenase, molybdenum binding subunit apoprotein); SHI89010.1 (Xanthine dehydrogenase small subunit); SHI90320.1 (Alginate O-acetyltransferase complex protein AlgJ); SHI90351.1 (Alginate O-acetyltransferase complex protein AlgI); SHI90379.1 (Lysophospholipase L1); ade (Adenine deaminase); SHI90471.1 (Hippurate hydrolase); SHI90499.1 (Purine nucleosidase); SHJ08134.1 (Xanthine dehydrogenase, molybdenum binding subunit apoprotein); SHJ27637.1 (Hypothetical protein); SHJ29732.1 (Dihydroorotase); SHJ29761.1 (Carbon-monoxide dehydrogenase large subunit); SHJ29793.1 (Carbon-monoxide dehydrogenase medium subunit); SHJ29825.1 (Aerobic-type carbon monoxide dehydrogenase, small subunit, CoxS/CutS f); crcB (Camphor resistance protein CrcB); SHJ45735.1 (Carbon-monoxide dehydrogenase small subunit); SHJ45768.1 (Carbon-monoxide dehydrogenase medium subunit); SHJ47952.1 (Uncharacterized conserved protein YndB, AHSA1/START domain); SHJ47984.1 (Hypothetical protein); SHJ48046.1 (Hypothetical protein); SHJ48072.1 (AAA domain (dynein-related subfamily)); SHJ48104.1 (Hypothetical protein); SHJ48132.1 (XdhC and CoxI family protein); SHJ48161.1 (Xanthine dehydrogenase accessory factor); SHJ48192.1 (Molybdenum cofactor cytidylyltransferase); SHJ48223.1 (Hypothetical protein); SHJ48252.1 (Hypothetical protein); SHJ48282.1 (Predicted arabinose efflux permease, MFS family); SHJ48308.1 (Predicted dehydrogenase); SHJ48332.1 (Enamine deaminase RidA, house cleaning of reactive enamine intermediat); SHJ61558.1 (Carbon-monoxide dehydrogenase large subunit); SHJ61596.1 (Cytosine/adenosine deaminase); SHJ78890.1 (Carbon-monoxide dehydrogenase large subunit); SHJ86511.1 (Guanine deaminase); SHJ94637.1 (Xanthine dehydrogenase YagR molybdenum-binding subunit); SHJ94667.1 (Xanthine dehydrogenase YagS FAD-binding subunit); SHJ94694.1 (Xanthine dehydrogenase YagT iron-sulfur-binding subunit); SHK18168.1 (2-keto-4-pentenoate hydratase/2-oxohepta-3-ene-1,7-dioic acid hydratas)
Mixed, incl. Purine nucleobase metabolic process, and [2Fe-2S]-binding: SHI33389.1 (2-keto-4-pentenoate hydratase/2-oxohepta-3-ene-1,7-dioic acid hydratas); SHI33423.1 (Tripartite-type tricarboxylate transporter, receptor component TctC); SHI33450.1 (Tripartite-type tricarboxylate transporter, receptor component TctC); SHI33487.1 (Nicotinate dehydrogenase subunit A); SHI33511.1 (CO or xanthine dehydrogenase, Mo-binding subunit); SHI33543.1 (4,5-dihydroxyphthalate decarboxylase); SHI33573.1 (Tripartite-type tricarboxylate transporter, receptor component TctC); SHI33605.1 (Lysophospholipase, alpha-beta hydrolase superfamily); SHI82487.1 (5-hydroxyisourate hydrolase); SHI87501.1 (Xanthine dehydrogenase YagT iron-sulfur-binding subunit); SHI87534.1 (Xanthine dehydrogenase YagS FAD-binding subunit); SHI87568.1 (Xanthine dehydrogenase, molybdenum binding subunit apoprotein); SHI88984.1 (Xanthine dehydrogenase, molybdenum binding subunit apoprotein); SHI89010.1 (Xanthine dehydrogenase small subunit); SHJ08134.1 (Xanthine dehydrogenase, molybdenum binding subunit apoprotein); SHJ27637.1 (Hypothetical protein); SHJ29732.1 (Dihydroorotase); SHJ29761.1 (Carbon-monoxide dehydrogenase large subunit); SHJ29793.1 (Carbon-monoxide dehydrogenase medium subunit); SHJ29825.1 (Aerobic-type carbon monoxide dehydrogenase, small subunit, CoxS/CutS f); crcB (Camphor resistance protein CrcB); SHJ45735.1 (Carbon-monoxide dehydrogenase small subunit); SHJ45768.1 (Carbon-monoxide dehydrogenase medium subunit); SHJ47952.1 (Uncharacterized conserved protein YndB, AHSA1/START domain); SHJ47984.1 (Hypothetical protein); SHJ48046.1 (Hypothetical protein); SHJ48072.1 (AAA domain (dynein-related subfamily)); SHJ48104.1 (Hypothetical protein); SHJ48132.1 (XdhC and CoxI family protein); SHJ48161.1 (Xanthine dehydrogenase accessory factor); SHJ48192.1 (Molybdenum cofactor cytidylyltransferase); SHJ48223.1 (Hypothetical protein); SHJ48252.1 (Hypothetical protein); SHJ48282.1 (Predicted arabinose efflux permease, MFS family); SHJ48308.1 (Predicted dehydrogenase); SHJ48332.1 (Enamine deaminase RidA, house cleaning of reactive enamine intermediat); SHJ61558.1 (Carbon-monoxide dehydrogenase large subunit); SHJ61596.1 (Cytosine/adenosine deaminase); SHJ78890.1 (Carbon-monoxide dehydrogenase large subunit); SHJ86511.1 (Guanine deaminase); SHJ94637.1 (Xanthine dehydrogenase YagR molybdenum-binding subunit); SHJ94667.1 (Xanthine dehydrogenase YagS FAD-binding subunit); SHJ94694.1 (Xanthine dehydrogenase YagT iron-sulfur-binding subunit); SHK18168.1 (2-keto-4-pentenoate hydratase/2-oxohepta-3-ene-1,7-dioic acid hydratas)
Mixed, incl. Aldehyde oxidase/xanthine dehydrogenase, and Molybdopterin dehydrogenase, FAD-binding: SHI82487.1 (5-hydroxyisourate hydrolase); SHI87501.1 (Xanthine dehydrogenase YagT iron-sulfur-binding subunit); SHI87534.1 (Xanthine dehydrogenase YagS FAD-binding subunit); SHI87568.1 (Xanthine dehydrogenase, molybdenum binding subunit apoprotein); SHI88984.1 (Xanthine dehydrogenase, molybdenum binding subunit apoprotein); SHI89010.1 (Xanthine dehydrogenase small subunit); SHJ08134.1 (Xanthine dehydrogenase, molybdenum binding subunit apoprotein); SHJ27637.1 (Hypothetical protein); SHJ29732.1 (Dihydroorotase); SHJ29761.1 (Carbon-monoxide dehydrogenase large subunit); SHJ29793.1 (Carbon-monoxide dehydrogenase medium subunit); SHJ29825.1 (Aerobic-type carbon monoxide dehydrogenase, small subunit, CoxS/CutS f); crcB (Camphor resistance protein CrcB); SHJ45735.1 (Carbon-monoxide dehydrogenase small subunit); SHJ45768.1 (Carbon-monoxide dehydrogenase medium subunit); SHJ47952.1 (Uncharacterized conserved protein YndB, AHSA1/START domain); SHJ47984.1 (Hypothetical protein); SHJ48046.1 (Hypothetical protein); SHJ48072.1 (AAA domain (dynein-related subfamily)); SHJ48104.1 (Hypothetical protein); SHJ48132.1 (XdhC and CoxI family protein); SHJ48161.1 (Xanthine dehydrogenase accessory factor); SHJ48192.1 (Molybdenum cofactor cytidylyltransferase); SHJ48223.1 (Hypothetical protein); SHJ48252.1 (Hypothetical protein); SHJ48282.1 (Predicted arabinose efflux permease, MFS family); SHJ48308.1 (Predicted dehydrogenase); SHJ48332.1 (Enamine deaminase RidA, house cleaning of reactive enamine intermediat); SHJ61558.1 (Carbon-monoxide dehydrogenase large subunit); SHJ61596.1 (Cytosine/adenosine deaminase); SHJ78890.1 (Carbon-monoxide dehydrogenase large subunit); SHJ86511.1 (Guanine deaminase); SHJ94637.1 (Xanthine dehydrogenase YagR molybdenum-binding subunit); SHJ94667.1 (Xanthine dehydrogenase YagS FAD-binding subunit); SHJ94694.1 (Xanthine dehydrogenase YagT iron-sulfur-binding subunit)
Mixed, incl. Aldehyde oxidase/xanthine dehydrogenase, and Molybdopterin dehydrogenase, FAD-binding: SHI82487.1 (5-hydroxyisourate hydrolase); SHI87501.1 (Xanthine dehydrogenase YagT iron-sulfur-binding subunit); SHI87534.1 (Xanthine dehydrogenase YagS FAD-binding subunit); SHI87568.1 (Xanthine dehydrogenase, molybdenum binding subunit apoprotein); SHI88984.1 (Xanthine dehydrogenase, molybdenum binding subunit apoprotein); SHI89010.1 (Xanthine dehydrogenase small subunit); SHJ08134.1 (Xanthine dehydrogenase, molybdenum binding subunit apoprotein); SHJ27637.1 (Hypothetical protein); SHJ29732.1 (Dihydroorotase); SHJ29761.1 (Carbon-monoxide dehydrogenase large subunit); SHJ29793.1 (Carbon-monoxide dehydrogenase medium subunit); SHJ29825.1 (Aerobic-type carbon monoxide dehydrogenase, small subunit, CoxS/CutS f); crcB (Camphor resistance protein CrcB); SHJ45735.1 (Carbon-monoxide dehydrogenase small subunit); SHJ45768.1 (Carbon-monoxide dehydrogenase medium subunit); SHJ48046.1 (Hypothetical protein); SHJ48072.1 (AAA domain (dynein-related subfamily)); SHJ48104.1 (Hypothetical protein); SHJ48132.1 (XdhC and CoxI family protein); SHJ48161.1 (Xanthine dehydrogenase accessory factor); SHJ48192.1 (Molybdenum cofactor cytidylyltransferase); SHJ61558.1 (Carbon-monoxide dehydrogenase large subunit); SHJ61596.1 (Cytosine/adenosine deaminase); SHJ78890.1 (Carbon-monoxide dehydrogenase large subunit); SHJ86511.1 (Guanine deaminase); SHJ94637.1 (Xanthine dehydrogenase YagR molybdenum-binding subunit); SHJ94667.1 (Xanthine dehydrogenase YagS FAD-binding subunit); SHJ94694.1 (Xanthine dehydrogenase YagT iron-sulfur-binding subunit)
Mixed, incl. Aldehyde oxidase/xanthine dehydrogenase, and Hypoxanthine catabolic process: SHJ08134.1 (Xanthine dehydrogenase, molybdenum binding subunit apoprotein); SHJ29732.1 (Dihydroorotase); SHJ29761.1 (Carbon-monoxide dehydrogenase large subunit); SHJ29793.1 (Carbon-monoxide dehydrogenase medium subunit); SHJ29825.1 (Aerobic-type carbon monoxide dehydrogenase, small subunit, CoxS/CutS f); crcB (Camphor resistance protein CrcB); SHJ45735.1 (Carbon-monoxide dehydrogenase small subunit); SHJ45768.1 (Carbon-monoxide dehydrogenase medium subunit); SHJ48046.1 (Hypothetical protein); SHJ48072.1 (AAA domain (dynein-related subfamily)); SHJ48104.1 (Hypothetical protein); SHJ48132.1 (XdhC and CoxI family protein); SHJ48161.1 (Xanthine dehydrogenase accessory factor); SHJ48192.1 (Molybdenum cofactor cytidylyltransferase); SHJ61558.1 (Carbon-monoxide dehydrogenase large subunit); SHJ78890.1 (Carbon-monoxide dehydrogenase large subunit)
Mixed, incl. Hypoxanthine catabolic process, and Aldehyde oxidase/xanthine dehydrogenase: SHJ08134.1 (Xanthine dehydrogenase, molybdenum binding subunit apoprotein); SHJ45735.1 (Carbon-monoxide dehydrogenase small subunit); SHJ45768.1 (Carbon-monoxide dehydrogenase medium subunit); SHJ48046.1 (Hypothetical protein); SHJ48072.1 (AAA domain (dynein-related subfamily)); SHJ48104.1 (Hypothetical protein); SHJ48132.1 (XdhC and CoxI family protein); SHJ48161.1 (Xanthine dehydrogenase accessory factor); SHJ48192.1 (Molybdenum cofactor cytidylyltransferase); SHJ61558.1 (Carbon-monoxide dehydrogenase large subunit); SHJ78890.1 (Carbon-monoxide dehydrogenase large subunit)
Mixed, incl. Hypoxanthine catabolic process, and Regulation of growth: SHJ48046.1 (Hypothetical protein); SHJ48072.1 (AAA domain (dynein-related subfamily)); SHJ48104.1 (Hypothetical protein); SHJ48132.1 (XdhC and CoxI family protein); SHJ48161.1 (Xanthine dehydrogenase accessory factor); SHJ48192.1 (Molybdenum cofactor cytidylyltransferase)
Mixed, incl. Molybdopterin dehydrogenase, FAD-binding, and [2Fe-2S]-binding: SHJ29732.1 (Dihydroorotase); SHJ29761.1 (Carbon-monoxide dehydrogenase large subunit); SHJ29793.1 (Carbon-monoxide dehydrogenase medium subunit); SHJ29825.1 (Aerobic-type carbon monoxide dehydrogenase, small subunit, CoxS/CutS f); crcB (Camphor resistance protein CrcB)
Mixed, incl. CO dehydrogenase flavoprotein, C-terminal, and Aldehyde oxidase/xanthine dehydrogenase: SHI82487.1 (5-hydroxyisourate hydrolase); SHI87501.1 (Xanthine dehydrogenase YagT iron-sulfur-binding subunit); SHI87534.1 (Xanthine dehydrogenase YagS FAD-binding subunit); SHI87568.1 (Xanthine dehydrogenase, molybdenum binding subunit apoprotein); SHI88984.1 (Xanthine dehydrogenase, molybdenum binding subunit apoprotein); SHI89010.1 (Xanthine dehydrogenase small subunit); SHJ27637.1 (Hypothetical protein); SHJ61596.1 (Cytosine/adenosine deaminase); SHJ86511.1 (Guanine deaminase); SHJ94637.1 (Xanthine dehydrogenase YagR molybdenum-binding subunit); SHJ94667.1 (Xanthine dehydrogenase YagS FAD-binding subunit); SHJ94694.1 (Xanthine dehydrogenase YagT iron-sulfur-binding subunit)
Carboxylate reductase activity, and [2Fe-2S]-binding: SHI87501.1 (Xanthine dehydrogenase YagT iron-sulfur-binding subunit); SHI87534.1 (Xanthine dehydrogenase YagS FAD-binding subunit); SHI87568.1 (Xanthine dehydrogenase, molybdenum binding subunit apoprotein); SHJ94637.1 (Xanthine dehydrogenase YagR molybdenum-binding subunit); SHJ94667.1 (Xanthine dehydrogenase YagS FAD-binding subunit); SHJ94694.1 (Xanthine dehydrogenase YagT iron-sulfur-binding subunit)
Aldehyde oxidase/xanthine dehydrogenase, and Urate metabolic process: SHI82487.1 (5-hydroxyisourate hydrolase); SHI88984.1 (Xanthine dehydrogenase, molybdenum binding subunit apoprotein); SHI89010.1 (Xanthine dehydrogenase small subunit); SHJ27637.1 (Hypothetical protein); SHJ86511.1 (Guanine deaminase)
Mixed, incl. RutC family, YoaB-like, and Transmembrane secretion effector: SHJ48223.1 (Hypothetical protein); SHJ48252.1 (Hypothetical protein); SHJ48282.1 (Predicted arabinose efflux permease, MFS family); SHJ48308.1 (Predicted dehydrogenase); SHJ48332.1 (Enamine deaminase RidA, house cleaning of reactive enamine intermediat)
Mixed, incl. Polycyclic aromatic hydrocarbon degradation, and [2Fe-2S]-binding: SHI33423.1 (Tripartite-type tricarboxylate transporter, receptor component TctC); SHI33450.1 (Tripartite-type tricarboxylate transporter, receptor component TctC); SHI33487.1 (Nicotinate dehydrogenase subunit A); SHI33511.1 (CO or xanthine dehydrogenase, Mo-binding subunit); SHI33543.1 (4,5-dihydroxyphthalate decarboxylase)
Mixed, incl. Alginic acid metabolic process, and Adenine deaminase activity: SHI90320.1 (Alginate O-acetyltransferase complex protein AlgJ); SHI90351.1 (Alginate O-acetyltransferase complex protein AlgI); SHI90379.1 (Lysophospholipase L1); ade (Adenine deaminase); SHI90471.1 (Hippurate hydrolase); SHI90499.1 (Purine nucleosidase)
Mixed, incl. Hydrolase activity, acting on carbon-nitrogen (but not peptide) bonds, in linear amidines, and Asp/Glu/hydantoin racemase: SHI82541.1 (N-carbamoyl-L-amino-acid hydrolase); SHI90993.1 (N-carbamoyl-L-amino-acid hydrolase); SHI91021.1 (Microcystin degradation protein MlrC, contains DUF1485 domain); SHI91050.1 (Catechol 2,3-dioxygenase); SHI91081.1 (Acetyltransferase (GNAT) family protein); SHI92990.1 (Peptidoglycan/xylan/chitin deacetylase, PgdA/CDA1 family); SHI93028.1 (Hypothetical protein); SHI93065.1 (Hypothetical protein); SHJ62915.1 (Asp/Glu/hydantoin racemase); SHJ62954.1 (Hypothetical protein); SHJ62987.1 (Trichohyalin/nucleoporin GLE1); SHJ63032.1 (Hypothetical protein); SHJ63069.1 (Predicted amidohydrolase); SHJ63103.1 (PLD-like domain-containing protein); SHJ63135.1 (Hypothetical protein); SHJ63161.1 (Hypothetical protein); SHJ63194.1 (Allantoinase); SHJ63317.1 (Hypothetical protein); SHJ63348.1 (Hypothetical protein); SHJ64652.1 (N-carbamoyl-L-amino-acid hydrolase); SHJ72861.1 (Hypothetical protein); SHJ72886.1 (Hypothetical protein); SHJ72926.1 (Hypothetical protein); SHJ72955.1 (N-carbamoyl-L-amino-acid hydrolase); SHJ72988.1 (Tripartite-type tricarboxylate transporter, receptor component TctC); SHJ75346.1 (N-carbamoyl-L-amino-acid hydrolase); SHJ86359.1 (Dihydropyrimidinase); SHJ89475.1 (N-carbamoyl-L-amino-acid hydrolase); SHJ91730.1 (Asp/Glu/hydantoin racemase); SHJ91756.1 (Hypothetical protein); SHK34527.1 ((S)-ureidoglycine aminohydrolase)
Mixed, incl. Hydrolase activity, acting on carbon-nitrogen (but not peptide) bonds, in linear amidines, and Asp/Glu/hydantoin racemase: SHI82541.1 (N-carbamoyl-L-amino-acid hydrolase); SHI90993.1 (N-carbamoyl-L-amino-acid hydrolase); SHI91021.1 (Microcystin degradation protein MlrC, contains DUF1485 domain); SHI91050.1 (Catechol 2,3-dioxygenase); SHI91081.1 (Acetyltransferase (GNAT) family protein); SHI92990.1 (Peptidoglycan/xylan/chitin deacetylase, PgdA/CDA1 family); SHI93028.1 (Hypothetical protein); SHI93065.1 (Hypothetical protein); SHJ62915.1 (Asp/Glu/hydantoin racemase); SHJ62954.1 (Hypothetical protein); SHJ62987.1 (Trichohyalin/nucleoporin GLE1); SHJ63032.1 (Hypothetical protein); SHJ63069.1 (Predicted amidohydrolase); SHJ63103.1 (PLD-like domain-containing protein); SHJ63135.1 (Hypothetical protein); SHJ63161.1 (Hypothetical protein); SHJ63194.1 (Allantoinase); SHJ63317.1 (Hypothetical protein); SHJ63348.1 (Hypothetical protein); SHJ64652.1 (N-carbamoyl-L-amino-acid hydrolase); SHJ75346.1 (N-carbamoyl-L-amino-acid hydrolase); SHJ86359.1 (Dihydropyrimidinase); SHJ89475.1 (N-carbamoyl-L-amino-acid hydrolase); SHJ91730.1 (Asp/Glu/hydantoin racemase); SHJ91756.1 (Hypothetical protein); SHK34527.1 ((S)-ureidoglycine aminohydrolase)
Mixed, incl. Hydrolase activity, acting on carbon-nitrogen (but not peptide) bonds, in linear amidines, and Hydrolase activity, acting on carbon-nitrogen (but not peptide) bonds, in cyclic amides: SHI82541.1 (N-carbamoyl-L-amino-acid hydrolase); SHI90993.1 (N-carbamoyl-L-amino-acid hydrolase); SHI91021.1 (Microcystin degradation protein MlrC, contains DUF1485 domain); SHI91050.1 (Catechol 2,3-dioxygenase); SHI91081.1 (Acetyltransferase (GNAT) family protein); SHJ62954.1 (Hypothetical protein); SHJ62987.1 (Trichohyalin/nucleoporin GLE1); SHJ63032.1 (Hypothetical protein); SHJ63069.1 (Predicted amidohydrolase); SHJ63103.1 (PLD-like domain-containing protein); SHJ63135.1 (Hypothetical protein); SHJ63161.1 (Hypothetical protein); SHJ63194.1 (Allantoinase); SHJ63317.1 (Hypothetical protein); SHJ63348.1 (Hypothetical protein); SHJ64652.1 (N-carbamoyl-L-amino-acid hydrolase); SHJ75346.1 (N-carbamoyl-L-amino-acid hydrolase); SHJ86359.1 (Dihydropyrimidinase); SHJ89475.1 (N-carbamoyl-L-amino-acid hydrolase); SHK34527.1 ((S)-ureidoglycine aminohydrolase)
Hydrolase activity, acting on carbon-nitrogen (but not peptide) bonds, in linear amidines: SHI82541.1 (N-carbamoyl-L-amino-acid hydrolase); SHI90993.1 (N-carbamoyl-L-amino-acid hydrolase); SHJ64652.1 (N-carbamoyl-L-amino-acid hydrolase); SHJ86359.1 (Dihydropyrimidinase); SHJ89475.1 (N-carbamoyl-L-amino-acid hydrolase); SHK34527.1 ((S)-ureidoglycine aminohydrolase)
Mixed, incl. Phospholipase D-like domain, and Carbon-nitrogen hydrolase: SHJ62954.1 (Hypothetical protein); SHJ62987.1 (Trichohyalin/nucleoporin GLE1); SHJ63032.1 (Hypothetical protein); SHJ63069.1 (Predicted amidohydrolase); SHJ63103.1 (PLD-like domain-containing protein); SHJ63135.1 (Hypothetical protein); SHJ63161.1 (Hypothetical protein); SHJ63194.1 (Allantoinase); SHJ63317.1 (Hypothetical protein); SHJ63348.1 (Hypothetical protein)
Mixed, incl. Phospholipase D-like domain, and Carbon-nitrogen hydrolase: SHJ63069.1 (Predicted amidohydrolase); SHJ63103.1 (PLD-like domain-containing protein); SHJ63135.1 (Hypothetical protein); SHJ63161.1 (Hypothetical protein); SHJ63194.1 (Allantoinase)
Tryptophan biosynthesis: trpF (Phosphoribosylanthranilate isomerase); trpB (Tryptophan synthase beta chain); trpA (Tryptophan synthase, alpha chain); trpE (Anthranilate synthase component 1); SHK18775.1 (Anthranilate synthase component 2); trpD (Anthranilate phosphoribosyltransferase); trpC (Indole-3-glycerol phosphate synthase)
Mixed, incl. Asp/Glu/hydantoin racemase, and NodB homology domain: SHI92990.1 (Peptidoglycan/xylan/chitin deacetylase, PgdA/CDA1 family); SHI93028.1 (Hypothetical protein); SHI93065.1 (Hypothetical protein); SHJ62915.1 (Asp/Glu/hydantoin racemase); SHJ91730.1 (Asp/Glu/hydantoin racemase); SHJ91756.1 (Hypothetical protein)
Mixed, incl. Amidase, carbamoylase-type, and Twin-arginine translocation pathway, signal sequence: SHJ72861.1 (Hypothetical protein); SHJ72886.1 (Hypothetical protein); SHJ72926.1 (Hypothetical protein); SHJ72955.1 (N-carbamoyl-L-amino-acid hydrolase); SHJ72988.1 (Tripartite-type tricarboxylate transporter, receptor component TctC)
Bordetella uptake gene, and Protein of unknown function DUF1468: SHI32963.1 (Tripartite-type tricarboxylate transporter, receptor component TctC); SHI35777.1 (NAD(P)-dependent dehydrogenase, short-chain alcohol dehydrogenase fami); SHI35811.1 (Tripartite-type tricarboxylate transporter, receptor component TctC); SHI37172.1 (Tripartite-type tricarboxylate transporter, receptor component TctC); SHI45896.1 (Tripartite-type tricarboxylate transporter, receptor component TctC); SHI46999.1 (Tripartite-type tricarboxylate transporter, receptor component TctC); SHI55487.1 (Tripartite-type tricarboxylate transporter, receptor component TctC); SHI55521.1 (Arylsulfatase A); SHI59453.1 (Tripartite-type tricarboxylate transporter, receptor component TctC); SHI60715.1 (Tripartite-type tricarboxylate transporter, receptor component TctC); SHI82887.1 (Tripartite-type tricarboxylate transporter, receptor component TctC); SHI82918.1 (Tripartite-type tricarboxylate transporter, receptor component TctC); SHI89068.1 (Tripartite-type tricarboxylate transporter, receptor component TctC); SHI89121.1 (Tripartite-type tricarboxylate transporter, receptor component TctC); SHI89153.1 (2-iminobutanoate/2-iminopropanoate deaminase); SHI98388.1 (Tripartite-type tricarboxylate transporter, receptor component TctC); SHJ02148.1 (Tripartite-type tricarboxylate transporter, receptor component TctC); SHJ09633.1 (Tripartite-type tricarboxylate transporter, receptor component TctC); SHJ20461.1 (2-methylcitrate dehydratase PrpD); SHJ20489.1 (Tripartite-type tricarboxylate transporter, receptor component TctC); SHJ20549.1 (Tripartite-type tricarboxylate transporter, receptor component TctC); SHJ20585.1 (3-oxoacyl-[acyl-carrier protein] reductase); SHJ24417.1 (Tripartite-type tricarboxylate transporter, receptor component TctC); SHJ27761.1 (Tripartite-type tricarboxylate transporter, receptor component TctC); SHJ27857.1 (Tripartite-type tricarboxylate transporter, receptor component TctC); SHJ28774.1 (Putative tricarboxylic transport membrane protein); SHJ28804.1 (Putative tricarboxylic transport membrane protein); SHJ28855.1 (Putative tricarboxylic transport membrane protein); SHJ40254.1 (Predicted metal-dependent hydrolase, TIM-barrel fold); SHJ40284.1 (Tripartite-type tricarboxylate transporter, receptor component TctC); SHJ40317.1 (Tripartite-type tricarboxylate transporter, receptor component TctC); SHJ54229.1 (Tripartite tricarboxylate transporter TctB family protein); SHJ54266.1 (TctA family transporter); SHJ61695.1 (Tripartite-type tricarboxylate transporter, receptor component TctC); SHJ62213.1 (Tripartite-type tricarboxylate transporter, receptor component TctC); SHJ70360.1 (Tripartite-type tricarboxylate transporter, receptor component TctC); SHJ78710.1 (Tripartite-type tricarboxylate transporter, receptor component TctC); SHJ85177.1 (Tripartite-type tricarboxylate transporter, receptor component TctC); SHJ85207.1 (Tripartite-type tricarboxylate transporter, receptor component TctC); SHJ86526.1 (Tripartite-type tricarboxylate transporter, receptor component TctC); SHJ86592.1 (Tripartite-type tricarboxylate transporter, receptor component TctC); SHJ89016.1 (Tripartite-type tricarboxylate transporter, receptor component TctC); SHJ89148.1 (Tripartite-type tricarboxylate transporter, receptor component TctC); SHJ90353.1 (Tripartite-type tricarboxylate transporter, receptor component TctC); SHJ93203.1 (Tripartite-type tricarboxylate transporter, receptor component TctC); SHJ98488.1 (Tripartite-type tricarboxylate transporter, receptor component TctC); SHK06357.1 (Tripartite-type tricarboxylate transporter, receptor component TctC); SHK09739.1 (Tripartite-type tricarboxylate transporter, receptor component TctC); SHK11444.1 (Tripartite-type tricarboxylate transporter, receptor component TctC); SHK15566.1 (Tripartite-type tricarboxylate transporter, receptor component TctC); SHK16456.1 (Tripartite-type tricarboxylate transporter, receptor component TctC); SHK20612.1 (23S rRNA (cytidine1920-2'-O)/16S rRNA (cytidine1409-2'-O)-methyltransf); SHK20656.1 (Tripartite-type tricarboxylate transporter, receptor component TctC); SHK27273.1 (Tripartite-type tricarboxylate transporter, receptor component TctC); SHK28724.1 (Tripartite-type tricarboxylate transporter, receptor component TctC); SHK43144.1 (Tripartite-type tricarboxylate transporter, receptor component TctC); SHK43174.1 (Hypothetical protein)
